Organism: Allofrancisella guangzhouensis 08HL01032, genome GCF_000815225.1 (Gammaproteobacteria); 1 of 11 orthologous groups of one pathway present.

- ThiN, Thiamine pyrophosphokinase (COG1564; EC 2.7.6.2): SD28_RS06185 (WP_039125124.1, 216 aa)
Not found in this genome: ThiC (COG0422), ThiD (COG0351), ThiS (COG2104), ThiE (COG0352), ThiI (COG0301), ThiG (COG2022), ThiH (COG1060), ThiL (COG0611), ThiM (COG2145), ThiR (COG1992)

Pathway or system: Thiamine biosynthesis.
